Cell cycle organisation > organelle division > plastid division > FtsZ prokaryotic-tubulin filaments > component FtsZ1
Eucalyptus grandis, MapMan bin assignment (PLAZA 5.0)

Identifier: 13.6.1.1.1
Parent bin: Cell cycle organisation > organelle division > plastid division > FtsZ prokaryotic-tubulin filaments

Genes assigned to this bin (1):
- LOC104450274 (cell division protein FtsZ homolog 1, chloroplastic)
